A KEGG organism pathway
Organism: Chromobacterium phragmitis IIBBL 274-1 (Prokaryotes > Bacteria > Betaproteobacteria > Chromobacterium)
Projected from a reference pathway through KEGG orthologs, so not all of it need apply to this organism.

## Interactions and regulation (reference wiring, genes placed by orthology)
* Key: -> activation, -| inhibition, => induced expression, =| repressed expression, --- binding, -+- dissociation, ..> indirect effect, -/- lost interaction, ... state change.
* DK843_18460 [iscS] -> DK843_15710 [TST]
* DK843_18460 [iscS] -> DK843_15240 [tusA]
* moaD --- DK843_15590 [moeB]
* moaD -> DK843_13980 [MOCS2B]
* DK843_18460 [iscS] -> DK843_15590 [moeB]

## Genes
* DK843_18460: IscS subfamily cysteine desulfurase [K04487; EC 2.8.1.7]
* DK843_15710: sulfurtransferase [K01011; EC 2.8.1.1, 2.8.1.2]
* DK843_15240: hypothetical protein [K04085; EC 2.8.1.-]
* DK843_07410: tRNA 2-thiouridine(34) synthase MnmA [K00566; EC 2.8.1.13]
* DK843_13980: molybdopterin synthase catalytic subunit MoaE [K03635; EC 2.8.1.12]
* moaA (DK843_02795): GTP 3',8-cyclase MoaA [K03639; EC 4.1.99.22]
* moaA (DK843_07995): GTP 3',8-cyclase MoaA [K03639; EC 4.1.99.22]
* moaA (DK843_19110): GTP 3',8-cyclase MoaA [K03639; EC 4.1.99.22]
* moaD (DK843_13975): molybdopterin converting factor subunit 1 [K03636]
* DK843_15590: molybdopterin-synthase adenylyltransferase MoeB [K21029; EC 2.7.7.80]
* moaC (DK843_15220): cyclic pyranopterin monophosphate synthase MoaC [K03637; EC 4.6.1.17]
* DK843_06255: molybdopterin adenylyltransferase [K03831; EC 2.7.7.75]
* thiS (DK843_09460): thiamine biosynthesis protein ThiS [K03154]

Name of this pathway: Sulfur relay system - Chromobacterium phragmitis IIBBL 274-1
KEGG pathway chrb04122
Class: Genetic Information Processing > Folding, sorting and degradation
